External stimuli response > light > UV-A/blue light > cryptochrome-mediated photoperception > regulatory protein (BIC) of cryptochrome signalling
Oryza sativa Japonica Group, MapMan bin assignment (MapMan store resource 541)

Identifier: 26.1.2.1.4
Parent bin: External stimuli response > light > UV-A/blue light > cryptochrome-mediated photoperception

Genes assigned to this bin (2):
- LOC4335778 (uncharacterized LOC4335778)
- LOC4329552 (uncharacterized LOC4329552)
